A KEGG organism pathway
Organism: Humulus lupulus (common hop) (Eukaryotes > Plants > Eudicots > Hemp family)
Projected from a reference pathway through KEGG orthologs, so not all of it need apply to this organism.
Only part of this genome's gene assignments is listed here.

Reactions
  Crotonoyl-CoA => (S)-3-Hydroxybutanoyl-CoA. (S)-3-Hydroxybutanoyl-CoA <=> Crotonoyl-CoA + H2O (R03026, EC 4.2.1.17). Catalysed by enoyl-CoA hydratase: 133819548.
  L-Lysine => N6-(L-1,3-Dicarboxypropyl)-L-lysine. N6-(L-1,3-Dicarboxypropyl)-L-lysine + NADP+ + H2O <=> L-Lysine + 2-Oxoglutarate + NADPH + H+ (R00716, EC 1.5.1.8). Catalysed by alpha-aminoadipic semialdehyde synthase: 133797369.
  N6-(L-1,3-Dicarboxypropyl)-L-lysine <=> L-2-Aminoadipate 6-semialdehyde. N6-(L-1,3-Dicarboxypropyl)-L-lysine + NAD+ + H2O <=> L-Glutamate + L-2-Aminoadipate 6-semialdehyde + NADH + H+ (R02313, EC 1.5.1.9). Catalysed by alpha-aminoadipic semialdehyde synthase: 133797369.
  L-2-Aminoadipate 6-semialdehyde => L-2-Aminoadipate. L-2-Aminoadipate 6-semialdehyde + NAD+ + H2O <=> L-2-Aminoadipate + NADH + H+ (R03102, EC 1.2.1.31). Catalysed by aldehyde dehydrogenase family 7 member A1: 133797293.
  L-2-Aminoadipate 6-semialdehyde => L-2-Aminoadipate. L-2-Aminoadipate 6-semialdehyde + NADP+ + H2O <=> L-2-Aminoadipate + NADPH + H+ (R03103, EC 1.2.1.31). Catalysed by aldehyde dehydrogenase family 7 member A1: 133797293.
  [Dihydrolipoyllysine-residue succinyltransferase] S-glutaryldihydrolipoyllysine => Glutaryl-CoA. Glutaryl-CoA + Enzyme N6-(dihydrolipoyl)lysine <=> CoA + [Dihydrolipoyllysine-residue succinyltransferase] S-glutaryldihydrolipoyllysine (R02571, EC 2.3.1.61). Catalysed by 2-oxoglutarate dehydrogenase E2 component (dihydrolipoamide succinyltransferase): 133805172.
  L-Pipecolate => (S)-2,3,4,5-Tetrahydropyridine-2-carboxylate. L-Pipecolate + Oxygen <=> (S)-2,3,4,5-Tetrahydropyridine-2-carboxylate + Hydrogen peroxide (R02204, EC 1.5.3.7). Catalysed by sarcosine oxidase / L-pipecolate oxidase: 133804116.
  Protein lysine => Protein N6-methyl-L-lysine. Protein lysine + S-Adenosyl-L-methionine <=> Protein N6-methyl-L-lysine + S-Adenosyl-L-homocysteine (R03875, EC 2.1.1.354, 2.1.1.355, 2.1.1.356, 2.1.1.368, 2.1.1.60). Catalysed by [histone H3]-lysine9 N-trimethyltransferase EHMT: 133816973; [histone H3]-lysine27 N-trimethyltransferase EZH2: 133790064; calmodulin-lysine N-methyltransferase: 133812782; [histone H3]-lysine4 N-trimethyltransferase ATXR3: 133817629; [histone H3]-lysine9 N-dimethyltransferase: 133824863.
  Protein N6-methyl-L-lysine => Protein N6,N6-dimethyl-L-lysine. S-Adenosyl-L-methionine + Protein N6-methyl-L-lysine <=> S-Adenosyl-L-homocysteine + Protein N6,N6-dimethyl-L-lysine (R04866, EC 2.1.1.354, 2.1.1.355, 2.1.1.356, 2.1.1.368, 2.1.1.60). Catalysed by [histone H3]-lysine9 N-trimethyltransferase EHMT: 133816973; [histone H3]-lysine27 N-trimethyltransferase EZH2: 133790064; calmodulin-lysine N-methyltransferase: 133812782; [histone H3]-lysine4 N-trimethyltransferase ATXR3: 133817629; [histone H3]-lysine9 N-dimethyltransferase: 133824863.
  Protein N6,N6-dimethyl-L-lysine => Protein N6,N6,N6-trimethyl-L-lysine. S-Adenosyl-L-methionine + Protein N6,N6-dimethyl-L-lysine <=> S-Adenosyl-L-homocysteine + Protein N6,N6,N6-trimethyl-L-lysine (R04867, EC 2.1.1.354, 2.1.1.355, 2.1.1.356, 2.1.1.60). Catalysed by [histone H3]-lysine9 N-trimethyltransferase EHMT: 133816973; [histone H3]-lysine27 N-trimethyltransferase EZH2: 133790064; calmodulin-lysine N-methyltransferase: 133812782; [histone H3]-lysine4 N-trimethyltransferase ATXR3: 133817629.
  4-Trimethylammoniobutanal => 4-Trimethylammoniobutanoate. 4-Trimethylammoniobutanal + NAD+ + H2O <=> 4-Trimethylammoniobutanoate + NADH + H+ (R03283, EC 1.2.1.3). Catalysed by aldehyde dehydrogenase family 7 member A1: 133797293.

The pathway described above: Lysine degradation - Humulus lupulus (common hop)
KEGG pathway hlp00310
Class: Metabolism > Amino acid metabolism
